Protoheme biosynthesis in Cercocebus atys

Class: Porphyrin-containing compound metabolism. Proteins placed by automatic annotation (unreviewed entries).

Sub-pathway: protoheme from protoporphyrin-IX
Step 1 of 1: protoporphyrin ferrochelatase (EC 4.98.1.1). Genes: ENSCATG00000040798.1 (A0A2K5NEN8)
  heme b + 2 H(+) = protoporphyrin IX + Fe(2+) [RHEA:22584]
